Prephenate biosynthesis in Centipeda artemidis F0399

Class: Metabolic intermediate biosynthesis. Proteins placed by automatic annotation (unreviewed entries).

Sub-pathway: prephenate from chorismate
Step 1 of 1: chorismate mutase (EC 5.4.99.5). Genes: aroH (HMPREF9555_00648, E7N0Z7)
  chorismate = prephenate [RHEA:13897]
